L-arginine biosynthesis in Pseudohaemophilus paraphrohaemolyticus

Class: Amino-acid biosynthesis. Proteins placed by automatic annotation (unreviewed entries).

Sub-pathway: L-arginine from L-ornithine and carbamoyl phosphate
Step 2 of 3: argininosuccinate synthase (EC 6.3.4.5). Genes: argG (DPV92_01530, A0A369ZSG9)
  L-citrulline + L-aspartate + ATP = 2-(N(omega)-L-arginino)succinate + AMP + diphosphate + H(+) [RHEA:10932]
Step 3 of 3: argininosuccinate lyase (EC 4.3.2.1). Genes: argH (DPV92_05315, A0A369ZNS5)
  2-(N(omega)-L-arginino)succinate = fumarate + L-arginine [RHEA:24020]

Sub-pathway: N(2)-acetyl-L-ornithine from L-glutamate
Step 1 of 4: amino-acid N-acetyltransferase (EC 2.3.1.1). Genes: argA (DPV92_03850, A0A369ZUH3)
  L-glutamate + acetyl-CoA = N-acetyl-L-glutamate + CoA + H(+) [RHEA:24292]
Step 2 of 4: acetylglutamate kinase (EC 2.7.2.8). Genes: argB (DPV92_02875, A0A369ZTT9)
  N-acetyl-L-glutamate + ATP = N-acetyl-L-glutamyl 5-phosphate + ADP [RHEA:14629]
Step 3 of 4: N-acetyl-gamma-glutamyl-phosphate reductase (EC 1.2.1.38). Genes: argC (DPV92_02880, A0A369ZVU2)
  N-acetyl-L-glutamate 5-semialdehyde + phosphate + NADP(+) = N-acetyl-L-glutamyl 5-phosphate + NADPH + H(+) [RHEA:21588]
Step 4 of 4: acetylornithine transaminase (EC 2.6.1.11). Genes: argD (DPV92_02870, A0A369ZTC6)
  N(2)-acetyl-L-ornithine + 2-oxoglutarate = N-acetyl-L-glutamate 5-semialdehyde + L-glutamate [RHEA:18049]

Not placed at a step:
Other members. Genes: argR (DPV92_04925, A0A369ZQZ2)
